Organism: Algoriphagus alkaliphilus. Proteins placed by automatic annotation (unreviewed entries).

Member: galactokinase (EC 2.7.1.6). Genes: galK (SAMN03080617_02127, A0A1G5XZY4)
  alpha-D-galactose + ATP = alpha-D-galactose 1-phosphate + ADP + H(+) [RHEA:13553]
Member: UDP-glucose 4-epimerase (EC 5.1.3.2). Genes: SAMN03080617_00447 (A0A1G5VCV2)
  UDP-alpha-D-glucose = UDP-alpha-D-galactose [RHEA:22168]

Pathway: galactose metabolism (carbohydrate metabolism) in Algoriphagus alkaliphilus.
